MapMan bin: Photosynthesis > photophosphorylation > cytochrome b6/f complex > assembly > assembly factor (HCF222)
Species: Durio zibethinus
Database: MapMan bin assignment (PLAZA 5.0)
Identifier: 1.1.2.9.4
Parent bin: Photosynthesis > photophosphorylation > cytochrome b6/f complex > assembly

Genes assigned to this bin (3):
- Duzib133G1191
- Duzib138G1572
- Duzib138G0563
